TCA cycle in Jejuia pallidilutea JCM 19301
Subsystem of EMBL GEMs Jejuia pallidilutea JCM 19301, a genome-scale metabolic model of Jejuia pallidilutea JCM 19301. It holds 4 reactions and 4 genes.
The model file names no subsystems; reactions are grouped by the subsystem or pathway that their identifiers have in BiGG, VMH, KEGG or MetaCyc, so a group may be only a fragment of its pathway.

- Fumarate + Menaquinol 6 => Succinate + Menaquinone 6 in the cytosol. FRD5 (EC 1.3.99.1), no gene assigned.
- ATP + Bicarbonate + Pyruvate => ADP + H+ + Oxaloacetate + Phosphate in the cytosol. Pyruvate carboxylase (EC 6.4.1.1), encoded by WP_042246729.1.
- NAD+ + Dihydrolipoamide => H+ + NADH + Lipoamide in the cytosol. Pyruvate dehydrogenase (dihydrolipoamide dehydrogenase) reversible (EC 1.8.1.4), encoded by WP_042243823.1 or WP_042246137.1.
- 2-Oxoglutarate + H+ + Lipoamide <=> CO2 + S Succinyldihydrolipoamide in the cytosol. Oxoglutarate dehydrogenase (lipoamide) (EC 1.2.4.2), encoded by WP_042242283.1.

Genes: WP_042242283.1, WP_042246729.1, WP_042243823.1, WP_042246137.1